One subsystem of AGORA2 Prevotella oris F0302, a genome-scale metabolic model of Prevotella oris F0302, version 2.01: 16 reactions and 6 genes.
Reactions are grouped by the subsystem they have in other AGORA2 strains.

1. (R)-2,3-Dihydroxy-3-methylpentanoate:NADP+ oxidoreductase, EC 1.1.1.86
   (R)-2,3-Dihydroxy-3-methylpentanoate + NADP+ <=> (R)-3-Hydroxy-3-methyl-2-oxopentanoate + H+ + NADPH  (cytoplasm)
   Genes: HMPREF0971_RS12255

2. (S)-2-Aceto-2-hydroxybutanoate isomerase, EC 1.1.1.86, 5.4.99.3
   (S)-2-Aceto-2-hydroxybutanoate <=> (R)-3-Hydroxy-3-methyl-2-oxopentanoate  (cytoplasm)
   Genes: HMPREF0971_RS12255

3. dihydroxy-acid dehydratase (2,3-dihydroxy-3-methylbutanoate), EC 4.2.1.9
   (R)-2,3-Dihydroxy-3-methylbutanoate => 3-methyl-2-oxobutanoate + H2O  (cytoplasm)
   Genes: HMPREF0971_RS12235

4. Valine Transaminase, EC 2.6.1.42, 2.6.1.6
   2-Oxoglutarate + L-valine <=> 3-methyl-2-oxobutanoate + L-glutamate  (cytoplasm)
   Genes: HMPREF0971_RS01765

5. Isoleucine Transaminase, EC 2.6.1.42
   2-Oxoglutarate + L-isoleucine <=> 3-methyl-2-oxopentanoate + L-glutamate  (cytoplasm)
   Genes: HMPREF0971_RS01765

6. 2-oxoisovalerate dehydrogenase (acylating; 3-methyl-2-oxopentanoate), EC 1.2.1.25
   3-methyl-2-oxopentanoate + CoA + NAD+ => 2-methylbutanoyl-CoA(4-) + CO2 + NADH  (cytoplasm)

7. Leucine Transaminase, EC 2.6.1.42, 2.6.1.6, 2.6.1.67
   2-Oxoglutarate + L-leucine <=> 4-methyl-2-oxopentanoate + L-glutamate  (cytoplasm)
   Genes: HMPREF0971_RS01765

8. 2-oxoisovalerate dehydrogenase (acylating; 4-methyl-2-oxopentaoate), EC 1.2.1.25
   4-methyl-2-oxopentanoate + CoA + NAD+ <=> CO2 + Isovaleryl-CoA + NADH  (cytoplasm)

9. Dihydroxy-acid dehydratase (2,3-dihydroxy-3-methylpentanoate), EC 4.2.1.9
   (R)-2,3-Dihydroxy-3-methylpentanoate => 3-methyl-2-oxopentanoate + H2O  (cytoplasm)
   Genes: HMPREF0971_RS12235

10. ketol-acid reductoisomerase (2,3-dihydroxy-3-methylbutanoate), EC 1.1.1.86
   (R)-2,3-Dihydroxy-3-methylbutanoate + NADP+ <=> (S)-2-Acetolactate + H+ + NADPH  (cytoplasm)
   Genes: HMPREF0971_RS12255

11. 2-Acetolactate pyruvate-lyase (carboxylating), EC 2.2.1.6
   (S)-2-Acetolactate + Thiamine diphosphate <=> Hydroxy ethyl Thiamin diphosphate + Pyruvate  (cytoplasm)
   Genes: HMPREF0971_RS12245 and HMPREF0971_RS12240

12. (S)-2-Aceto-2-hydroxybutanoate pyruvate-lyase (carboxylating), EC 2.2.1.6
   2-Oxobutanoate + Hydroxy ethyl Thiamin diphosphate <=> (S)-2-Aceto-2-hydroxybutanoate + Thiamine diphosphate  (cytoplasm)
   Genes: HMPREF0971_RS12240 and HMPREF0971_RS12245

13. pyruvatethiamin diphosphate acetaldehydetransferase, EC 2.2.1.6
   H+ + Pyruvate + Thiamine diphosphate => CO2 + Hydroxy ethyl Thiamin diphosphate  (cytoplasm)
   Genes: HMPREF0971_RS12240 and HMPREF0971_RS12245

14. (S)-2-Acetolactate isomerase, EC 5.4.99.3, 1.1.1.86
   (S)-2-Acetolactate <=> 2-Oxo-3-hydroxyisovalerate  (cytoplasm)
   Genes: HMPREF0971_RS12255

15. ketol-acid reductoisomerase (2,3-dihydroxy-3-methylbutanoate), EC 1.1.1.86
   (R)-2,3-Dihydroxy-3-methylbutanoate + NADP+ <=> 2-Oxo-3-hydroxyisovalerate + H+ + NADPH  (cytoplasm)
   Genes: HMPREF0971_RS12255

16. Methylmalonyl Coenzyme A Decarboxylase, EC 4.1.1.9
   H+ + (S)-methylmalonyl-CoA(5-) => CO2 + Propanoyl-CoA  (cytoplasm)
   Genes: HMPREF0971_RS00460

Subsystem: Valine, leucine, and isoleucine metabolism